One subsystem of EMBL GEMs Parvularcula bermudensis HTCC2503, a genome-scale metabolic model of Parvularcula bermudensis HTCC2503: 31 reactions and 16 genes.
The model file names no subsystems; reactions are grouped by the subsystem or pathway that their identifiers have in BiGG, VMH, KEGG or MetaCyc, so a group may be only a fragment of its pathway.

1. Acetoacetate transport via proton symport
   Acetoacetate [extracellular space] + H+ [extracellular space] ⇌ Acetoacetate [cytosol] + H+ [cytosol]

2. Acetaldehyde reversible transport
   Acetaldehyde [extracellular space] ⇌ Acetaldehyde [cytosol]
   Genes: none (spontaneous)

3. L alanine reversible transport via proton symport
   L-Alanine [extracellular space] + H+ [extracellular space] ⇌ L-Alanine [cytosol] + H+ [cytosol]
   Genes: WP_013300001.1

4. Alanine-Sodium symporter
   L-Alanine [extracellular space] + Sodium [extracellular space] → L-Alanine [cytosol] + Sodium [cytosol]
   Genes: WP_013300001.1

5. D arabinose reversible transport
   D Arabinose [extracellular space] ⇌ D Arabinose [cytosol]

6. L arganine reversible transport via proton symport
   L-Arginine [extracellular space] + H+ [extracellular space] → L-Arginine [cytosol] + H+ [cytosol]
   Genes: WP_013301780.1

7. ARGtiDF
   L-Arginine [extracellular space] ⇌ L-Arginine [cytosol]
   Genes: WP_013301780.1

8. Butyrate transport via proton symport, reversible
   Butyrate (n-C4:0) [extracellular space] + H+ [extracellular space] ⇌ Butyrate (n-C4:0) [cytosol] + H+ [cytosol]

9. Benzoate transport (diffusion)
   Benzoate [extracellular space] ⇌ Benzoate [cytosol]
   Genes: none (spontaneous)

10. Choline transport via proton symport
   Choline [extracellular space] + H+ [extracellular space] ⇌ Choline [cytosol] + H+ [cytosol]
   Genes: WP_013300555.1

11. CO2 transporter via diffusion
   CO2 [extracellular space] ⇌ CO2 [cytosol]
   Genes: none (spontaneous)

12. Cytidine transport in via sodium symport
   Cytidine [extracellular space] + Sodium [extracellular space] → Cytidine [cytosol] + Sodium [cytosol]

13. M-diaminopimelic acid ABC transport
   ATP [cytosol] + H2O [cytosol] + Meso-2,6-Diaminoheptanedioate [extracellular space] → Meso-2,6-Diaminoheptanedioate [cytosol] + ADP [cytosol] + H+ [cytosol] + Phosphate [cytosol]

14. Glyceraldehyde facilitated diffusion
   D-Glyceraldehyde [extracellular space] ⇌ D-Glyceraldehyde [cytosol]
   Genes: WP_013300006.1

15. Glycolate transport via proton symport, reversible
   Glycolate [extracellular space] + H+ [extracellular space] ⇌ Glycolate [cytosol] + H+ [cytosol]

16. Glycerol transport via channel
   Glycerol [cytosol] ⇌ Glycerol [extracellular space]
   Genes: WP_013300006.1

17. Glycine reversible transport via proton symport
   Glycine [extracellular space] + H+ [extracellular space] ⇌ Glycine [cytosol] + H+ [cytosol]
   Genes: WP_013300001.1

18. H2O transport via diffusion
   H2O [extracellular space] ⇌ H2O [cytosol]
   Genes: none (spontaneous)

19. H2St
   Hydrogen sulfide [extracellular space] ⇌ Hydrogen sulfide [cytosol]
   Genes: none (spontaneous)

20. Potassium reversible transport  via proton symport
   H+ [extracellular space] + Potassium [extracellular space] → H+ [cytosol] + Potassium [cytosol]
   Genes: WP_013300326.1 or WP_013301326.1

21. LYStiDF
   L-Lysine [extracellular space] ⇌ L-Lysine [cytosol]
   Genes: WP_013301780.1

22. Sodium proton antiporter  HNA is 11
   Sodium [cytosol] + H+ [extracellular space] → H+ [cytosol] + Sodium [extracellular space]
   Genes: WP_013299692.1 or WP_013299695.1 or WP_013299698.1 or WP_013299699.1 or WP_013299831.1 or WP_013300479.1

23. Ammonia reversible transport
   Ammonium [extracellular space] ⇌ Ammonium [cytosol]
   Genes: WP_013301311.1 (can also be spontaneous)

24. O2 transport  diffusion
   O2 [extracellular space] ⇌ O2 [cytosol]
   Genes: none (spontaneous)

25. Ornithine transport via diffusion
   Ornithine [extracellular space] ⇌ Ornithine [cytosol]
   Genes: WP_013301780.1

26. L proline reversible transport via proton symport
   H+ [extracellular space] + L-Proline [extracellular space] ⇌ H+ [cytosol] + L-Proline [cytosol]
   Genes: WP_013299363.1

27. Na+/Proline-L symporter
   Sodium [extracellular space] + L-Proline [extracellular space] → Sodium [cytosol] + L-Proline [cytosol]
   Genes: WP_013299363.1

28. Pyridoxine transport via diffusion
   Pyridoxine [extracellular space] ⇌ Pyridoxine [cytosol]

29. SO4t4 2
   2 Sodium [extracellular space] + Sulfate [extracellular space] → 2 Sodium [cytosol] + Sulfate [cytosol]
   Genes: WP_013299795.1

30. Spermidine transport out via proton antiport
   Spermidine [cytosol] + H+ [extracellular space] → H+ [cytosol] + Spermidine [extracellular space]
   Genes: WP_013299229.1

31. Urea transport via facilitate diffusion
   Urea [extracellular space] ⇌ Urea [cytosol]
   Genes: WP_013300006.1

Genes: WP_013300001.1, WP_013301780.1, WP_013300555.1, WP_013300006.1, WP_013300326.1, WP_013301326.1, WP_013299692.1, WP_013299695.1, WP_013299698.1, WP_013299699.1, WP_013299831.1, WP_013300479.1, WP_013301311.1, WP_013299363.1, WP_013299795.1, WP_013299229.1

Subsystem: Transport, extracellular